Organism: Trifolium pratense
Source: MapMan bin assignment (PLAZA 5.0)

Genes assigned to this bin (1):
- TPR.G10413

MapMan bin: RNA processing > pre-mRNA splicing > spliceosome assembly and disassembly > assembly factor (GEMIN2)
Identifier: 16.2.7.2
Parent bin: RNA processing > pre-mRNA splicing > spliceosome assembly and disassembly
